Organism: Homo sapiens
Evidence: text mining, prediction, high-throughput screens or automatic expansion of pathway diagrams; not curated as such by hand

Text-mined or predicted regulation:
1. CEBPB (CCAAT/enhancer-binding protein beta) induces transcription of [this gene product] [ExTRI; PMID 20529561]
2. Transcription factors without a cited paper, each regulates transcription of [this gene product]: CEBPA, E2F4, FOS, HNF4A, STAT1, VDR, ZNF263 [PAZAR, DoRothEA confidence D]; ETS1 [HOCOMOCO, JASPAR, PAZAR, DoRothEA confidence C]; PBX3 [ENCODE-proximal]

Target: TRIM35
Identifier: Q9UPQ4
Protein name: E3 ubiquitin-protein ligase TRIM35